EMBL GEMs Chitinimonas koreensis DSM 17726: Central Metabolism
Organism: Chitinimonas koreensis DSM 17726
3 reactions and 6 genes.
The model file names no subsystems; reactions are grouped by the subsystem or pathway that their identifiers have in BiGG, VMH, KEGG or MetaCyc, so a group may be only a fragment of its pathway.

- FAD + Glycerol 3-phosphate → Dihydroxyacetone phosphate + FADH2 in the cytosol. Glycerol-3-phosphate dehydrogenase (FAD) (EC 1.1.99.5), encoded by WP_051319373.1 or WP_084300278.1.
- Myo-Inositol + NAD+ → H+ + NADH + 2-Inosose in the cytosol. Inositol 2-dehydrogenase (EC 1.1.1.18), encoded by WP_028445673.1.
- Acetoacetate + Succinyl-CoA → Acetoacetyl-CoA + Succinate in the cytosol. 3-oxoacid CoA-transferase (Succinyl-CoA: acetoacetate) (EC 2.8.3.5), encoded by WP_028444594.1 or WP_028446266.1 or WP_028446267.1 or (WP_028446266.1 and WP_028446267.1).